1841863.17 (emmamglass/ProbioticsAndWomensHealth): genome-scale metabolic model of Gordonibacter massiliensis (ex Traore et al. 2017)
File 1841863.17.sbml in the GitHub repository emmamglass/ProbioticsAndWomensHealth.

The model has 986 reactions, 1107 metabolites and 1000 genes. Metabolites by compartment: cytosol 1060, extracellular 47.
The model file names no subsystems; reactions are grouped by the subsystem or pathway that their identifiers have in BiGG, VMH, KEGG or MetaCyc, so a group may be only a fragment of its pathway.

Subsystems (reactions, genes):
- Reactions with no subsystem: 84, 152
- Purine metabolism: 76, 98
- Exchange and demand reactions: 48, 0
- Pyrimidine metabolism: 46, 50
- Transport: 42, 0
- Fatty acid biosynthesis: 33, 18
- Arginine and proline metabolism: 28, 36
- Glycolysis / Gluconeogenesis: 25, 40
- Porphyrin and chlorophyll metabolism: 24, 29
- Glycine, serine and threonine metabolism: 21, 28
- Ubiquinone and other terpenoid-quinone biosynthesis: 20, 30
- Amino sugar and nucleotide sugar metabolism: 19, 29
- Cysteine and methionine metabolism: 18, 27
- Valine, leucine and isoleucine degradation: 17, 11
- Phenylalanine, tyrosine and tryptophan biosynthesis: 17, 23
- Nicotinate and nicotinamide metabolism: 17, 22
- Valine, leucine and isoleucine biosynthesis: 17, 13
- Pentose phosphate pathway: 15, 19
- Histidine metabolism: 14, 16
- Phenylalanine metabolism: 14, 32
- Lysine biosynthesis: 13, 24
- Alanine, aspartate and glutamate metabolism: 13, 26
- Pantothenate and CoA biosynthesis: 12, 12
- Glycerophospholipid metabolism: 11, 12
- Methane metabolism: 11, 27
- Terpenoid backbone biosynthesis: 11, 10
- Folate biosynthesis: 11, 15
- Vitamin B6 metabolism: 11, 8
- Fructose and mannose metabolism: 10, 13
- One carbon pool by folate: 10, 10
- Drug metabolism - other enzymes: 9, 11
- Citrate cycle (TCA cycle): 9, 24
- Thiamine metabolism: 9, 11
- Glycerolipid metabolism: 9, 14
- Pyruvate metabolism: 8, 16
- Fatty acid elongation: 8, 3
- Fatty Acid Degradation: 7, 8
- Butanoate metabolism: 7, 8
- Pentose and glucuronate interconversions: 7, 8
- Sulfur metabolism: 6, 65
- Nitrogen metabolism: 6, 15
- Peptidoglycan biosynthesis: 6, 11
- Tryptophan metabolism: 6, 12
- Selenocompound metabolism: 6, 19
- Propanoate metabolism: 6, 14
- Starch and sucrose metabolism: 6, 4
- Glutathione metabolism: 6, 5
- Glucosinolate biosynthesis: 6, 1
- Riboflavin metabolism: 5, 6
- Galactose metabolism: 5, 8
- Glyoxylate and dicarboxylate metabolism: 5, 32
- Limonene and pinene degradation: 5, 7
- Biotin metabolism: 5, 6
- Streptomycin biosynthesis: 5, 7
- Chloroalkane and chloroalkene degradation: 5, 7
- Sphingolipid metabolism: 4, 5
- Benzoate degradation: 4, 9
- beta-Alanine metabolism: 4, 7
- Taurine and hypotaurine metabolism: 4, 4
- Toluene degradation: 4, 3
- Aminobenzoate degradation: 4, 7
- D-Glutamine and D-glutamate metabolism: 4, 6
- Lipopolysaccharide biosynthesis: 4, 4
- Ascorbate and aldarate metabolism: 3, 6
- phytyl diphosphate biosynthesis: 3, 1
- Caprolactam degradation: 3, 6
- fatty acid beta-oxidation II (peroxisome): 3, 3
- D-Alanine metabolism: 3, 5
- Drug metabolism - cytochrome P450: 3, 1
- Tyrosine metabolism: 3, 3
- Monoterpenoid biosynthesis: 3, 1
- Carotenoid biosynthesis: 3, 1
- Xylene degradation: 3, 1
- Lysine degradation: 3, 2
- molybdenum cofactor biosynthesis: 2, 10
- Aminoacyl-tRNA biosynthesis: 2, 3
- Butirosin and neomycin biosynthesis: 2, 6
- Naphthalene degradation: 2, 1
- Carbon fixation in photosynthetic organisms: 2, 4
- Cyanoamino acid metabolism: 2, 1
- Chlorocyclohexane and chlorobenzene degradation: 2, 2
- Arachidonic acid metabolism: 2, 1
- D-Arginine and D-ornithine metabolism: 2, 1
- lactose degradation II: 1, 2
- Biosynthesis of unsaturated fatty acids: 1, 6
- cyanate degradation: 1, 2
- beta-alanine biosynthesis II: 1, 4
- glycerol degradation V: 1, 2
- N-Glycan biosynthesis: 1, 8
- S-methyl-5'-thioadenosine degradation III: 1, 4
- Ether lipid metabolism: 1, 1
- Glycosphingolipid biosynthesis - ganglio series: 1, 1
- Styrene degradation: 1, 3
- Nitrotoluene degradation: 1, 1
- Metabolism of xenobiotics by cytochrome P450: 1, 1
- Retinol metabolism: 1, 1
- Geraniol degradation: 1, 1
- unsaturated, even numbered fatty acid beta-oxidation: 1, 2
- Polyketide sugar unit biosynthesis: 1, 1
- Phosphonate and phosphinate metabolism: 1, 1
- superpathway of (Kdo)2-lipid A biosynthesis: 1, 1
- superpathway of seleno-compound metabolism: 1, 1
- pyruvate fermentation to acetate and lactate I: 1, 1
- Biosynthesis of ansamycins: 1, 2
- Tropane, piperidine and pyridine alkaloid biosynthesis: 1, 1
- Phenylpropanoid biosynthesis: 1, 1
- citrate lyase activation: 1, 1
- Lipoic acid metabolism: 1, 1
- Steroid hormone biosynthesis: 1, 1
- Fluorobenzoate degradation: 1, 1
- L-proline biosynthesis II (from arginine): 1, 0
- iron reduction and absorption: 1, 0
- L-lysine biosynthesis I: 1, 0
- L-methionine biosynthesis IV (archaea): 1, 0
- assimilatory sulfate reduction II: 1, 0
- nitrogen fixation I (ferredoxin): 1, 0

Biomass reaction Biomass Reaction: 0.4 Protein biosynthesis + 0.15 RNA transcription + 0.05 DNA replication + 0.05 Lipid + 0.2 Cofactor Pool + 20 H2O + 20 ATP => Biomass + 20 ADP + 20 Phosphate